# Ascorbate and aldarate metabolism - Kribbella qitaiheensis
KEGG pathway kqi00053
Organism: Kribbella qitaiheensis (Prokaryotes > Bacteria > Actinomycetota > Kribbella)
Genes are placed on KEGG's reference pathway by orthology. The organism may not use every step.
Class: Metabolism > Carbohydrate metabolism

Reactions:
- UDP-glucose => UDP-glucuronate. UDP-glucose + H2O + 2 NAD+ <=> UDP-glucuronate + 2 NADH + 2 H+ (R00286, EC 1.1.1.22). Catalysed by UDPglucose 6-dehydrogenase: F1D05_27170.
- L-Gulonate <=> L-Gulono-1,4-lactone. L-Gulono-1,4-lactone + H2O <=> L-Gulonate (R02933, EC 3.1.1.17). Catalysed by gluconolactonase: F1D05_26935, F1D05_26940.
- L-Ribulose 5-phosphate <=> D-Xylulose 5-phosphate (R05850, EC 5.1.3.4). Catalysed by L-ribulose-5-phosphate 4-epimerase: F1D05_33685.
- L-Galactose => L-Galactono-1,4-lactone. L-Galactose + NAD+ <=> L-Galactono-1,4-lactone + NADH + H+ (R07675, EC 1.1.1.122). Catalysed by D-threo-aldose 1-dehydrogenase: F1D05_08800, F1D05_24105, F1D05_32890.
- D-Glucuronolactone <=> D-Glucarate. D-Glucuronolactone + NAD+ + 2 H2O <=> D-Glucarate + NADH + H+ (R02957, EC 1.2.1.3). Catalysed by aldehyde dehydrogenase (NAD+): F1D05_26730.
- 2,5-Dioxopentanoate <=> 2-Oxoglutarate. 2,5-Dioxopentanoate + NADP+ + H2O <=> 2-Oxoglutarate + NADPH + H+ (R00264, EC 1.2.1.3). Catalysed by aldehyde dehydrogenase (NAD+): F1D05_26730.
- 5-Dehydro-4-deoxy-D-glucarate <=> 2-Hydroxy-3-oxopropanoate + Pyruvate. 5-Dehydro-4-deoxy-D-glucarate <=> Pyruvate + 2-Hydroxy-3-oxopropanoate (R02754, EC 4.1.2.20). Catalysed by 2-dehydro-3-deoxyglucarate aldolase: F1D05_27025.
- 2-Hydroxy-3-oxopropanoate + Pyruvate <=> 2-Dehydro-3-deoxy-D-glucarate (R03277, EC 4.1.2.20). Catalysed by 2-dehydro-3-deoxyglucarate aldolase: F1D05_27025.
- 2-Dehydro-3-deoxy-D-xylonate <=> 2,5-Dioxopentanoate. 2-Dehydro-3-deoxy-D-xylonate <=> 2,5-Dioxopentanoate + H2O (R09186, EC 4.2.1.141). Catalysed by 2-dehydro-3-deoxy-D-arabinonate dehydratase: F1D05_17895.
